Organism: Cardamine hirsuta
Source: MapMan bin assignment (PLAZA 5.0)

Genes assigned to this bin (1):
- CARHR234690

MapMan bin: Vesicle trafficking > endocytic trafficking > ESCRT-mediated sorting > ESCRT-II complex > component VPS22
Identifier: 22.4.1.2.1
Parent bin: Vesicle trafficking > endocytic trafficking > ESCRT-mediated sorting > ESCRT-II complex
